A KEGG organism pathway
Organism: Marinobacter salinus (Prokaryotes > Bacteria > other Gammaproteobacteria > Marinobacter)
The steps and any description are KEGG's general ones. This genome's genes are matched to them by orthology.

[Reaction sequence 1]
Step 1: alpha-D-Glucose => alpha-D-Glucose 6-phosphate. ATP + alpha-D-Glucose <=> ADP + alpha-D-Glucose 6-phosphate (R01786, EC 2.7.1.2). Catalysed by glucokinase: BKP64_03610.
Step 2: alpha-D-Glucose 6-phosphate <=> D-Fructose 6-phosphate (R13199, EC 5.3.1.9). Catalysed by glucose-6-phosphate isomerase: BKP64_12740.
Step 3: D-Fructose 6-phosphate => D-Fructose 1,6-bisphosphate. ATP + D-Fructose 6-phosphate <=> ADP + D-Fructose 1,6-bisphosphate (R00756, EC 2.7.1.11). Catalysed by 6-phosphofructokinase 2: BKP64_07160; ATP-dependent phosphofructokinase / diphosphate-dependent phosphofructokinase: BKP64_11275.
Step 4: D-Fructose 1,6-bisphosphate <=> Glycerone phosphate + D-Glyceraldehyde 3-phosphate (R01068, EC 4.1.2.13). Catalysed by fructose-bisphosphate aldolase, class I: BKP64_07250; fructose-bisphosphate aldolase, class II: BKP64_00300.
Step 5: Glycerone phosphate <=> D-Glyceraldehyde 3-phosphate. D-Glyceraldehyde 3-phosphate <=> Glycerone phosphate (R01015, EC 5.3.1.1). Catalysed by triosephosphate isomerase (TIM): BKP64_18290.
Step 6: D-Glyceraldehyde 3-phosphate <=> 3-Phospho-D-glyceroyl phosphate. D-Glyceraldehyde 3-phosphate + Orthophosphate + NAD+ <=> 3-Phospho-D-glyceroyl phosphate + NADH + H+ (R01061, EC 1.2.1.12). Catalysed by glyceraldehyde 3-phosphate dehydrogenase (phosphorylating): BKP64_03145, BKP64_04240.
Step 7: 3-Phospho-D-glyceroyl phosphate <=> 3-Phospho-D-glycerate. ATP + 3-Phospho-D-glycerate <=> ADP + 3-Phospho-D-glyceroyl phosphate (R01512, EC 2.7.2.3). Catalysed by phosphoglycerate kinase: BKP64_00295.
Step 8: 3-Phospho-D-glycerate <=> 2-Phospho-D-glycerate. 2-Phospho-D-glycerate <=> 3-Phospho-D-glycerate (R01518, EC 5.4.2.12). Catalysed by 2,3-bisphosphoglycerate-independent phosphoglycerate mutase: BKP64_18740.
Step 9: 2-Phospho-D-glycerate <=> Phosphoenolpyruvate. 2-Phospho-D-glycerate <=> Phosphoenolpyruvate + H2O (R00658, EC 4.2.1.11). Catalysed by enolase 1/2/3: BKP64_08085.
Step 10: Phosphoenolpyruvate => Pyruvate. ATP + Pyruvate <=> ADP + Phosphoenolpyruvate (R00200, EC 2.7.1.40). Catalysed by pyruvate kinase: BKP64_03595.

[Reaction sequence 2]
Step 1: Pyruvate + Thiamin diphosphate => 2-(alpha-Hydroxyethyl)thiamine diphosphate. Pyruvate + Thiamin diphosphate <=> 2-(alpha-Hydroxyethyl)thiamine diphosphate + CO2 (R00014, EC 1.2.4.1). Catalysed by pyruvate dehydrogenase E1 component: BKP64_18510.
Step 2: 2-(alpha-Hydroxyethyl)thiamine diphosphate + Enzyme N6-(lipoyl)lysine <=> [Dihydrolipoyllysine-residue acetyltransferase] S-acetyldihydrolipoyllysine + Thiamin diphosphate (R03270, EC 1.2.4.1). Catalysed by pyruvate dehydrogenase E1 component: BKP64_18510.
Step 3: [Dihydrolipoyllysine-residue acetyltransferase] S-acetyldihydrolipoyllysine <=> Acetyl-CoA + Enzyme N6-(dihydrolipoyl)lysine. Acetyl-CoA + Enzyme N6-(dihydrolipoyl)lysine <=> CoA + [Dihydrolipoyllysine-residue acetyltransferase] S-acetyldihydrolipoyllysine (R02569, EC 2.3.1.12). Catalysed by pyruvate dehydrogenase E2 component (dihydrolipoyllysine-residue acetyltransferase): BKP64_18515.
* Alternative to steps 1-3: Pyruvate => Acetyl-CoA. Pyruvate + CoA + NAD+ <=> Acetyl-CoA + CO2 + NADH + H+ (R00209, EC 1.2.1.104). Catalysed by pyruvate dehydrogenase E1 component: BKP64_18510; dihydrolipoyl dehydrogenase: BKP64_06705, BKP64_17425; pyruvate dehydrogenase E2 component (dihydrolipoyllysine-residue acetyltransferase): BKP64_18515. Alternatively: 2 Reduced ferredoxin + Acetyl-CoA + CO2 + 2 H+ <=> 2 Oxidized ferredoxin + Pyruvate + CoA (R01196, EC 1.2.7.1). Catalysed by pyruvate-ferredoxin/flavodoxin oxidoreductase: BKP64_16750. Alternatively: Pyruvate + CoA + Oxidized flavodoxin <=> Acetyl-CoA + CO2 + Reduced flavodoxin (R10866, EC 1.2.8.1). Catalysed by pyruvate-ferredoxin/flavodoxin oxidoreductase: BKP64_16750.
Step 4: Enzyme N6-(dihydrolipoyl)lysine <=> Enzyme N6-(lipoyl)lysine. Enzyme N6-(dihydrolipoyl)lysine + NAD+ <=> Enzyme N6-(lipoyl)lysine + NADH + H+ (R07618, EC 1.8.1.4). Catalysed by dihydrolipoyl dehydrogenase: BKP64_06705, BKP64_17425.

[Further reactions]
* Oxaloacetate => Phosphoenolpyruvate. ATP + Oxaloacetate <=> ADP + Phosphoenolpyruvate + CO2 (R00341, EC 4.1.1.49). Catalysed by phosphoenolpyruvate carboxykinase (ATP): BKP64_16325.
* beta-D-Glucose => beta-D-Glucose 6-phosphate. ATP + beta-D-Glucose <=> ADP + beta-D-Glucose 6-phosphate (R01600, EC 2.7.1.2). Catalysed by glucokinase: BKP64_03610.
* alpha-D-Glucose 6-phosphate <=> beta-D-Glucose 6-phosphate (R02739, EC 5.1.3.15, 5.3.1.9). Catalysed by glucose-6-phosphate 1-epimerase: BKP64_04705; glucose-6-phosphate isomerase: BKP64_12740.
* alpha-D-Glucose 6-phosphate <=> beta-D-Fructose 6-phosphate (R02740, EC 5.3.1.9). Catalysed by glucose-6-phosphate isomerase: BKP64_12740.
* D-Fructose 6-phosphate <=> D-Fructose 1,6-bisphosphate. Diphosphate + D-Fructose 6-phosphate <=> Orthophosphate + D-Fructose 1,6-bisphosphate (R00764, EC 2.7.1.90). Catalysed by ATP-dependent phosphofructokinase / diphosphate-dependent phosphofructokinase: BKP64_11275.
* Pyruvate <=> Phosphoenolpyruvate. ATP + Pyruvate + H2O <=> AMP + Phosphoenolpyruvate + Orthophosphate (R00199, EC 2.7.9.2). Catalysed by pyruvate, water dikinase: BKP64_04195, BKP64_03285.
* Acetate => Acetyl-CoA. ATP + Acetate + CoA <=> AMP + Diphosphate + Acetyl-CoA (R00235, EC 6.2.1.1). Catalysed by acetyl-CoA synthetase: BKP64_10150.
* Acetaldehyde <=> Acetate. Acetaldehyde + NAD+ + H2O <=> Acetate + NADH + H+ (R00710, EC 1.2.1.3). Catalysed by aldehyde dehydrogenase (NAD+): BKP64_14210.
* Acetaldehyde <=> Acetate. Acetaldehyde + NADP+ + H2O <=> Acetate + NADPH + H+ (R00711, EC 1.2.1.-). Catalysed by aldehyde dehydrogenase: BKP64_17930.
* (S)-Lactate <=> Pyruvate. (S)-Lactate + NAD+ <=> Pyruvate + NADH + H+ (R00703, EC 1.1.1.27). Catalysed by L-lactate dehydrogenase: BKP64_01100.
* Ethanol <=> Acetaldehyde. Ethanol + NADP+ <=> Acetaldehyde + NADPH + H+ (R00746, EC 1.1.1.2). Catalysed by alcohol dehydrogenase (NADP+): BKP64_09060.
* Ethanol <=> Acetaldehyde. Ethanol + NAD+ <=> Acetaldehyde + NADH + H+ (R00754, EC 1.1.1.1). Catalysed by alcohol dehydrogenase: BKP64_07305; S-(hydroxymethyl)glutathione dehydrogenase / alcohol dehydrogenase: BKP64_13940.
* D-Glucose 1-phosphate <=> alpha-D-Glucose 6-phosphate (R00959, EC 5.4.2.2). Catalysed by phosphomannomutase / phosphoglucomutase: BKP64_17105.
* Ethanol <=> Acetaldehyde. Ethanol + 2 Ferricytochrome c <=> 2 Ferrocytochrome c + Acetaldehyde + 2 H+ (R05198, EC 1.1.2.8). Catalysed by alcohol dehydrogenase (cytochrome c): BKP64_17865, BKP64_09340.

Name of this pathway: Glycolysis / Gluconeogenesis - Marinobacter salinus
KEGG pathway msq00010
Class: Metabolism > Carbohydrate metabolism

[Modules complete in this genome]
* Glycolysis, core module involving three-carbon compounds (M00002)
* Glycolysis (Embden-Meyerhof pathway), glucose => pyruvate (M00001)
* Pyruvate oxidation, pyruvate => acetyl-CoA (M00307)
